pyridine nucleotide cycling (plants)

Organism: Zea mays NC358
Source: MaizeGDB_E2P2_NC358 E2P2 pathway table (computationally predicted pathway/genome database)

Reaction steps:
1. nicotinate + 5-phospho-α-D-ribose 1-diphosphate + ATP + H2O => β-nicotinate D-ribonucleotide + diphosphate + ADP + phosphate (EC 6.3.4.21; NICOTINATEPRIBOSYLTRANS-RXN)
   enzyme: nicotinate phosphoribosyltransferase, encoded by Zm00037ab064010, Zm00037ab083220, Zm00037ab427270
   follows step 11, 2
2. β-nicotinate D-ribonucleotide + H2O => D-ribofuranose 5-phosphate + nicotinate + H+ (EC 3.2.2; RXN-8444)
   no enzyme is linked to this step in the database
   follows step 4
3. H+ + nicotinate + D-ribulose 1-phosphate => β-D-ribosylnicotinate + phosphate (EC 2.4.2; RXN-8442)
   no enzyme is linked to this step in the database
   follows step 11
4. β-D-ribosylnicotinate + ATP => H+ + β-nicotinate D-ribonucleotide + ADP (EC 2.7.1.173; RXN-8443)
   no enzyme is linked to this step in the database
5. β-nicotinate D-ribonucleotide + ATP + H+ => nicotinate adenine dinucleotide + diphosphate (EC 2.7.7.18; NICONUCADENYLYLTRAN-RXN)
   enzyme: nicotinate-nucleotide adenylyltransferase, encoded by Zm00037ab193200
   follows step 1
6. ATP + nicotinate adenine dinucleotide + L-glutamine + H2O => H+ + L-glutamate + AMP + diphosphate + NAD+ (EC 6.3.5.1; NAD-SYNTH-GLN-RXN)
   enzyme: NAD(+) synthase (glutamine-hydrolyzing), encoded by Zm00037ab094910
7. β-nicotinamide D-ribonucleotide + H2O => 1-(β-D ribofuranosyl)nicotinamide + phosphate (EC 3.1.3.5; RXN-5841)
   enzyme: 5'-nucleotidase, encoded by Zm00037ab059270, Zm00037ab156150, Zm00037ab220670, Zm00037ab307120, Zm00037ab317740, Zm00037ab337990, Zm00037ab365570
   follows step 8
8. NAD+ + H2O => AMP + β-nicotinamide D-ribonucleotide + 2 H+ (EC 3.6.1.22; NADPYROPHOSPHAT-RXN; location: periplasm (sensu Gram-negative Bacteria), cytosol)
   enzyme: NAD(+) diphosphatase, encoded by Zm00037ab074960, Zm00037ab171900, Zm00037ab191930, Zm00037ab256710, Zm00037ab279760, Zm00037ab354980, Zm00037ab381580, Zm00037ab383990, Zm00037ab391190
   follows step 6
9. β-nicotinamide D-ribonucleotide + H2O => D-ribofuranose 5-phosphate + nicotinamide + H+ (EC 3.2.2.14, 3.2.2.6; NMNNUCLEOSID-RXN)
   no enzyme is linked to this step in the database
10. 1-(β-D ribofuranosyl)nicotinamide + H2O => D-ribofuranose + nicotinamide + H+ (EC 3.2.2.3; RXN-8441)
   enzyme: uridine nucleosidase, encoded by Zm00037ab039460, Zm00037ab177160, Zm00037ab243760
   follows step 7
11. nicotinamide + H2O => ammonium + nicotinate (EC 3.5.1.19; NICOTINAMID-RXN)
   enzyme: nicotinamidase, encoded by Zm00037ab054910, Zm00037ab077090, Zm00037ab185450, Zm00037ab218840, Zm00037ab240090, Zm00037ab249370, Zm00037ab258230
   follows step 9

Genes (31): Zm00037ab064010, Zm00037ab083220, Zm00037ab427270, Zm00037ab193200, Zm00037ab094910, Zm00037ab059270, Zm00037ab156150, Zm00037ab220670, Zm00037ab307120, Zm00037ab317740, Zm00037ab337990, Zm00037ab365570, Zm00037ab074960, Zm00037ab171900, Zm00037ab191930, Zm00037ab256710, Zm00037ab279760, Zm00037ab354980, Zm00037ab381580, Zm00037ab383990, Zm00037ab391190, Zm00037ab039460, Zm00037ab177160, Zm00037ab243760, Zm00037ab054910, Zm00037ab077090, Zm00037ab185450, Zm00037ab218840, Zm00037ab240090, Zm00037ab249370, Zm00037ab258230

Identifier: PWY-5381
Pathway class: NAD Metabolism
Linked pathways: β-nicotinate D-ribonucleotide -> NAD de novo biosynthesis I (from aspartate)
Evidence in the reference record: computational

Summary (from the reference record of this pathway):
General background: The pyridine nucleotide NAD and NADP are ubiquitous coenzymes that may have impact on virtually every metabolic pathway in the cell [PMID 16714307]. The biosynthesis of NAD in plants is realized via two major routes the de novo synthesis of NAD (see NAD biosynthesis I (from aspartate)) and the pyridine nucleotide cycle (this pathway). The name of the latter was coined to summarize the various routes of degradation and salvage of pyridine compounds [PMID 4306794]. In dependence on the plant species investigated the pyridine nucleotide cycle may involve a varying number of steps emphasizing the flexibility of this pathway in response to organism-specific and/or environmental conditions [PMID 15837705]. The pyridine nucleotide cycling pathway ensures the homeostatic replenishment of NAD when the coenzyme has been involved in NAD consuming reactions. The pathway is fairly similar to the bacterial variant (NAD salvage pathway I) with the exception that some enzymes, e.g. NMN amidohydrolase, NAD synthase (NH3-dependent) have not been identified in plants, and that plants are capable of by-passing enzymes under certain conditions, hence conferring a broader adaptability [PMID 16714307]. About the pathway: The anaplerotic enzyme of the pyridine nucleotide cycle is quinolinic acid phosphoribosyltransferase (QPRtase) (NAD biosynthesis I (from aspartate)) forming nicotinate mononucleotide (NaMN) which may be considered as the start compound of this cycle [PMID 11198422]. From there two different routes can be taken to produce nicotinate, an important intermediate that gives rise to several secondary metabolites, e.g. trigonelline. The enzyme catalyzing the direct conversion to nicotinate, i.e. NaMN nucleosidase (synonym NaMN glycohydrolase - NaMN-Ghase) has been partially purified from tobacco. The other route comprises several enzymatic steps that include the formation of the main intermediates nicotinate adenine dinucleotide (NaAD), NAD, nicotinamide mononucleotide (NMN) and nicotinamide. The enzyme that catalyzes the final step of the formation of nicotinate from nicotinamide, i.e. nicotinamidase has been identified in several plants [PMID 13790768] [PMID 15837705] indicating the main stream of this pathway. The reverse reaction catalyzed by nicotinamide phosphoribosyltransferase (NPRT) has not been detected in plants [PMID 15837705]. The final step closing the cycle by converting nicotinate to nicotinate mononucleotide (NaMN) is catalyzed by nicotinic acid phosphoribosyltransferase (Na-PRtase) [PMID 16658750]. This enzyme expressed a high affinity towards nicotinate but did not accept nicotinamide as its counterpart enzyme in animals. The pathway displays two additional routes that can be taken to form either nicotinamide from NMN or nicotinate mononucleotide (NaMN) from nicotinate. Both form the nucleotide riboside intermediates that are catabolized by 5'-nucleotidase and NMN nucleosidase (via NMN riboside) and nucleoside phosphorylase and nicotinate ribose kinase (via nicotinate riboside), respectively. Some of those activities and the nucleoside ribosides have been found in plants [PMID 16714307] [PMID 15837705] [PMID 6295388] but the enzymes remain to be further characterized.
